RNA processing > organelle machinery > pre-mRNA splicing > plastidial RNA splicing > group-II intron splicing > CRS2-CAF splicing factor complexes > component CAF
Coffea canephora, MapMan bin assignment (PLAZA 5.0)

Identifier: 16.11.4.1.1.9.2
Parent bin: RNA processing > organelle machinery > pre-mRNA splicing > plastidial RNA splicing > group-II intron splicing > CRS2-CAF splicing factor complexes

Genes assigned to this bin (2):
- Cc11_g15360
- Cc06_g10200
